# Amino sugar and nucleotide sugar metabolism - Malaciobacter molluscorum
KEGG pathway amol00520
Organism: Malaciobacter molluscorum (Prokaryotes > Bacteria > Campylobacterota > Malaciobacter)
The steps and any description are KEGG's general ones. This genome's genes are matched to them by orthology.
Class: Metabolism > Glycan biosynthesis and metabolism

[UDP-MurNAc biosynthesis, Fru-6P => UDP-MurNAc (module M00995, complete in this genome)]
1. D-Fructose 6-phosphate => D-Glucosamine 6-phosphate. L-Glutamine + D-Fructose 6-phosphate <=> L-Glutamate + D-Glucosamine 6-phosphate (R00768, EC 2.6.1.16). Catalysed by glutamine---fructose-6-phosphate transaminase (isomerizing): glmS (AMOL_0490).
2. D-Glucosamine 6-phosphate <=> alpha-D-Glucosamine 1-phosphate. alpha-D-Glucosamine 1-phosphate <=> D-Glucosamine 6-phosphate (R02060, EC 5.4.2.10). Catalysed by phosphoglucosamine mutase: glmM (AMOL_0207).
3. alpha-D-Glucosamine 1-phosphate => N-Acetyl-alpha-D-glucosamine 1-phosphate. Acetyl-CoA + alpha-D-Glucosamine 1-phosphate <=> CoA + N-Acetyl-alpha-D-glucosamine 1-phosphate (R05332, EC 2.3.1.157). Catalysed by bifunctional UDP-N-acetylglucosamine pyrophosphorylase / glucosamine-1-phosphate N-acetyltransferase: glmU (AMOL_2595).
4. N-Acetyl-alpha-D-glucosamine 1-phosphate => UDP-N-acetyl-alpha-D-glucosamine. UTP + N-Acetyl-alpha-D-glucosamine 1-phosphate <=> Diphosphate + UDP-N-acetyl-alpha-D-glucosamine (R00416, EC 2.7.7.23). Catalysed by bifunctional UDP-N-acetylglucosamine pyrophosphorylase / glucosamine-1-phosphate N-acetyltransferase: glmU.
5. UDP-N-acetyl-alpha-D-glucosamine => UDP-N-acetyl-3-(1-carboxyvinyl)-D-glucosamine. Phosphoenolpyruvate + UDP-N-acetyl-alpha-D-glucosamine <=> UDP-N-acetyl-3-(1-carboxyvinyl)-D-glucosamine + Orthophosphate (R00660, EC 2.5.1.7). Catalysed by UDP-N-acetylglucosamine 1-carboxyvinyltransferase: murA (AMOL_0169).
6. UDP-N-acetyl-3-(1-carboxyvinyl)-D-glucosamine => UDP-N-acetylmuramate. UDP-N-acetylmuramate + NAD+ <=> UDP-N-acetyl-3-(1-carboxyvinyl)-D-glucosamine + NADH + H+ (R03191, EC 1.3.1.98). Catalysed by UDP-N-acetylmuramate dehydrogenase: murB (AMOL_2629). Alternatively: UDP-N-acetylmuramate + NADP+ <=> UDP-N-acetyl-3-(1-carboxyvinyl)-D-glucosamine + NADPH + H+ (R03192, EC 1.3.1.98). Catalysed by UDP-N-acetylmuramate dehydrogenase: murB.

[UDP-GlcA/GalA biosynthesis, UDP-Glc => UDP-GlcA => UDP-GalA (module M00999, complete in this genome)]
1. UDP-glucose => UDP-glucuronate. UDP-glucose + H2O + 2 NAD+ <=> UDP-glucuronate + 2 NADH + 2 H+ (R00286, EC 1.1.1.22). Catalysed by UDPglucose 6-dehydrogenase: AMOL_0778.
2. UDP-glucuronate <=> UDP-D-galacturonate (R01385, EC 5.1.3.6). Catalysed by UDP-glucuronate 4-epimerase: AMOL_0779.

[UDP-Glc biosynthesis, Glc => UDP-Glc (module M00549, partly present)]
1. alpha-D-Glucose => alpha-D-Glucose 6-phosphate. Reaction R01786 or R02189. No gene is listed for this step.
2. alpha-D-Glucose 6-phosphate <=> D-Glucose 1-phosphate. D-Glucose 1-phosphate <=> alpha-D-Glucose 6-phosphate (R00959, EC 5.4.2.2). Catalysed by phosphomannomutase / phosphoglucomutase: AMOL_0028.
3. D-Glucose 1-phosphate <=> UDP-glucose. UTP + D-Glucose 1-phosphate <=> Diphosphate + UDP-glucose (R00289, EC 2.7.7.9). Catalysed by UTP--glucose-1-phosphate uridylyltransferase: galU (AMOL_0765).

[GDP-Man biosynthesis, Man => GDP-Man (module M01015, partly present)]
1. D-Mannose => D-Mannose 6-phosphate. Reaction R01326. No gene is listed for this step.
2. D-Mannose 6-phosphate <=> D-Mannose 1-phosphate (R01818, EC 5.4.2.8). Catalysed by phosphomannomutase / phosphoglucomutase: AMOL_0028.
3. D-Mannose 1-phosphate <=> GDP-mannose. GTP + D-Mannose 1-phosphate <=> Diphosphate + GDP-mannose (R00885, EC 2.7.7.13). Catalysed by mannose-1-phosphate guanylyltransferase: AMOL_0781.

[Further reactions]
* alpha-D-Glucose 6-phosphate <=> beta-D-Fructose 6-phosphate (R02740, EC 5.3.1.9). Catalysed by glucose-6-phosphate isomerase: pgi (AMOL_0766).
* alpha-D-Glucose 6-phosphate <=> D-Fructose 6-phosphate (R13199, EC 5.3.1.9). Catalysed by glucose-6-phosphate isomerase: pgi.
* D-Glucose 1-phosphate <=> CDP-glucose. CTP + D-Glucose 1-phosphate <=> Diphosphate + CDP-glucose (R00956, EC 2.7.7.33). Catalysed by glucose-1-phosphate cytidylyltransferase: AMOL_1944.

[Modules complete in this genome]
* UDP-GlcNAc biosynthesis, prokaryotes, Fru-6P => UDP-GlcNAc (M00909)
* UDP-MurNAc biosynthesis, Fru-6P => UDP-MurNAc (M00995)
* UDP-GlcA/GalA biosynthesis, UDP-Glc => UDP-GlcA => UDP-GalA (M00999)
